MapMan bin: Protein modification > phosphorylation > CAMK protein kinase superfamily > protein kinase (CCaMK)
Species: Lotus japonicus
Database: MapMan bin assignment (PLAZA 5.0)
Identifier: 18.4.5.8
Parent bin: Protein modification > phosphorylation > CAMK protein kinase superfamily

Genes assigned to this bin (1):
- Lj3g0014051
